Organism: Ictidomys tridecemlineatus
Source: Rat Genome Database Pathway Ontology annotations
Evidence codes: ISO sequence orthology

Genes annotated directly (6):
- Arrb1 (arrestin beta 1): ISO PMID:21145390
- Arrb2 (arrestin beta 2): ISO PMID:21145390
- Bdkrb1 (bradykinin receptor B1): ISO PMID:15734727
- Bdkrb2 (bradykinin receptor B2): ISO PMID:15734727
- Grk4 (G protein-coupled receptor kinase 4): ISO PMID:15734727
- Kng1 (kininogen 1): ISO PMID:16177542

Pathway: kinin signaling pathway
The active kinin peptides generated by the kallikrein-kinin cascade - bradykinin, kallidin and their C-terminal processed metabolites, signal via two G-protein coupled (GPCR) receptors. The two receptors employ similar signaling pathways but also exhibit distinct patterns. Type 1 receptor is inducible, type 2 is ubiquitous and can form heterodimers with angiotensin II receptors.
Identifier: PW:0001480
Parent terms: part of kallikrein-kinin cascade pathway
